One subsystem of Gut microbiome atlas model msp_1065, a genome-scale metabolic model of unclassified Veillonellaceae (metagenomic species pangenome msp_1065): 5 reactions.
The model file names no subsystems; reactions are grouped by the subsystem or pathway that their identifiers have in BiGG, VMH, KEGG or MetaCyc, so a group may be only a fragment of its pathway.

reaction | equation | compartment | EC | gene rule | PMID
1D-myo-Inositol 3-phosphate phosphahydrolase | H2O + Inositol 3-phosphate → Phosphate + H+ + L-Inositol | cytosol | 3.1.3.25 | - | -
dTTP:alpha-D-glucose-1-phosphate thymidylyltransferase | Glucose-1-phosphate + TTP ⇌ PPi + dTDPglucose | cytosol | 2.7.7.24, 2.7.7.33 | - | -
dTDPglucose 4,6-hydro-lyase | dTDPglucose → H2O + dTDP-4-oxo-6-deoxy-D-glucose | cytosol | 4.2.1.46 | - | -
dTDP-4-dehydro-6-deoxy-D-glucose 3,5-epimerase | dTDP-4-oxo-6-deoxy-D-glucose ⇌ dTDP-4-oxo-L-rhamnose | cytosol | 5.1.3.13 | - | -
dTDP-6-deoxy-L-mannose:NADP+ 4-oxidoreductase | NADPH + H+ + dTDP-4-oxo-L-rhamnose → NADP + dTDP-rhamnose | cytosol | 1.1.1.133 | - | -

Subsystem: Streptomycin biosynthesis